Pathway: Starch and sucrose metabolism - Xenorhabdus bovienii CS03
KEGG pathway xbv00500
Organism: Xenorhabdus bovienii CS03 (Prokaryotes > Bacteria > Enterobacteria > Xenorhabdus)
Projected from a reference pathway through KEGG orthologs, so not all of it need apply to this organism.
Class: Metabolism > Carbohydrate metabolism

[Glycogen degradation, glycogen => glucose-6P (module M00855, complete in this genome)]
Step 1: Starch => D-Glucose 1-phosphate. Starch + Orthophosphate <=> Amylose + D-Glucose 1-phosphate (R02111, EC 2.4.1.1). Catalysed by glycogen phosphorylase: malP (XBW1_0420); 4-alpha-glucanotransferase: malQ (XBW1_0419); pullulanase: pulA (XBW1_3510).
Step 2: D-Glucose 1-phosphate <=> D-Glucose 6-phosphate (R08639, EC 5.4.2.2). Catalysed by phosphoglucomutase: pgm (XBW1_3512).

[Further reactions]
  D-Glucose 1-phosphate => UDP-glucose. UTP + D-Glucose 1-phosphate <=> Diphosphate + UDP-glucose (R00289, EC 2.7.7.9). Catalysed by UTP--glucose-1-phosphate uridylyltransferase: galU (XBW1_2228).
  D-Glucose 6-phosphate <=> D-Fructose 6-phosphate (R00771, EC 5.3.1.9). Catalysed by glucose-6-phosphate isomerase: pgi (XBW1_4126).
  alpha,alpha'-Trehalose 6-phosphate => D-Glucose + D-Glucose 6-phosphate. H2O + alpha,alpha'-Trehalose 6-phosphate <=> D-Glucose + D-Glucose 6-phosphate (R00837, EC 3.2.1.93). Catalysed by trehalose-6-phosphate hydrolase: treC (XBW1_0126).
  alpha,alpha-Trehalose => alpha,alpha'-Trehalose 6-phosphate. alpha,alpha-Trehalose + Protein N(pi)-phospho-L-histidine <=> alpha,alpha'-Trehalose 6-phosphate + Protein histidine (R02780, EC 2.7.1.201). Catalysed by sugar PTS system EIIA component: crr (XBW1_1812); trehalose PTS system EIIBC or EIIBCA component: treB (XBW1_0127).
  Cellobiose => 6-Phospho-beta-D-glucosyl-(1,4)-D-glucose. Protein N(pi)-phospho-L-histidine + Cellobiose <=> Protein histidine + 6-Phospho-beta-D-glucosyl-(1,4)-D-glucose (R11172, EC 2.7.1.205). Catalysed by cellobiose PTS system EIIA component: chbA (XBW1_4240); cellobiose PTS system EIIB component: celA (XBW1_4242); cellobiose PTS system EIIC component: XBW1_4241.
  6-Phospho-beta-D-glucosyl-(1,4)-D-glucose => D-Glucose 6-phosphate + D-Glucose. 6-Phospho-beta-D-glucosyl-(1,4)-D-glucose + H2O <=> D-Glucose + D-Glucose 6-phosphate (R00839, EC 3.2.1.86). Catalysed by 6-phospho-beta-glucosidase: licH (XBW1_4239).
  Maltose => Maltose 6'-phosphate. Protein N(pi)-phospho-L-histidine + Maltose <=> Protein histidine + Maltose 6'-phosphate (R04111, EC 2.7.1.208). Catalysed by sugar PTS system EIIA component: crr.
  Maltose => D-Glucose + Amylose. Amylose + n D-Glucose <=> n Maltose (R05196, EC 2.4.1.25). Catalysed by 4-alpha-glucanotransferase: malQ.
  D-Fructose => D-Fructose 6-phosphate. ATP + D-Fructose <=> ADP + D-Fructose 6-phosphate (R00760, EC 2.7.1.4). Catalysed by fructokinase: mak (XBW1_1001).

[Compounds on the reference map, across all species]
UDP-glucose; D-Glucose; D-Fructose 6-phosphate; Sucrose; D-Glucose 6-phosphate; D-Fructose; D-Glucose 1-phosphate; Cellobiose; Maltose; Isomaltose; Starch; Dextran; GDP-glucose; ADP-glucose; CDP-glucose; beta-D-Glucose 1-phosphate; alpha,alpha'-Trehalose 6-phosphate; Amylose; Dextrin; Cellulose; beta-D-Glucoside; 1,3-beta-D-Glucan; Cyclomaltodextrin; alpha,alpha-Trehalose; alpha-D-Glucose 1,6-bisphosphate; Levanbiose; Cellodextrin; Maltodextrin; Sucrose 6'-phosphate; Maltose 6'-phosphate; (2,1-beta-D-Fructosyl)n; 6-Phospho-beta-D-glucosyl-(1,4)-D-glucose; 3-Ketosucrose; Levan; 1-alpha-D-[(1->4)-alpha-D-Glucosyl](n-1)-alpha-D-glucopyranoside; Sucrose 6-phosphate; alpha-Maltose 1-phosphate

[Modules complete in this genome]
  Glycogen degradation, glycogen => glucose-6P (M00855)

[Related pathways]
  Glycolysis / Gluconeogenesis; Amino sugar and nucleotide sugar metabolism
